Dimethylallyl diphosphate biosynthesis in Corynebacterium endometrii

Class: Isoprenoid biosynthesis. Proteins placed by automatic annotation (unreviewed entries).

Sub-pathway: dimethylallyl diphosphate from (2E)-4-hydroxy-3-methylbutenyl diphosphate
Step 1 of 1: 4-hydroxy-3-methylbut-2-enyl diphosphate reductase (EC 1.17.7.4). Genes: ispH (CENDO_04215, A0A4P7QH49)
  isopentenyl diphosphate + 2 oxidized [2Fe-2S]-[ferredoxin] + H2O = (2E)-4-hydroxy-3-methylbut-2-enyl diphosphate + 2 reduced [2Fe-2S]-[ferredoxin] + 2 H(+) [RHEA:24488]
  dimethylallyl diphosphate + 2 oxidized [2Fe-2S]-[ferredoxin] + H2O = (2E)-4-hydroxy-3-methylbut-2-enyl diphosphate + 2 reduced [2Fe-2S]-[ferredoxin] + 2 H(+) [RHEA:24825]

Sub-pathway: dimethylallyl diphosphate from isopentenyl diphosphate
Step 1 of 1: isopentenyl-diphosphate Delta-isomerase (EC 5.3.3.2). Genes: idi (CENDO_08520, A0A4P7QJ68)
  isopentenyl diphosphate = dimethylallyl diphosphate [RHEA:23284]
